Gluconeogenesis in Halocella SP3-1

Genome GCF_003953885.1 (Clostridia); 2 of 6 orthologous groups present.

- PpsA, Phosphoenolpyruvate synthase/pyruvate phosphate dikinase (COG0574; EC 2.7.9.1;EC 2.7.9.2): D7D81_RS17230 (WP_125991261.1, 884 aa)
  pyruvate + phosphate + ATP = phosphoenolpyruvate + AMP + diphosphate + H(+); pyruvate + ATP + H2O = phosphoenolpyruvate + AMP + phosphate + 2 H(+)
- PckA, Phosphoenolpyruvate carboxykinase, ATP-dependent (COG1866; EC 4.1.1.49): D7D81_RS17205 (WP_125991256.1, 543 aa)
  oxaloacetate + ATP = phosphoenolpyruvate + ADP + CO2
Not found in this genome: PckG (COG1274), Fbp (COG0158), FbpC (COG3855), SuhB (COG0483)
